One subsystem of AGORA2 Bacteroides intestinalis 341 DSM 17393, a genome-scale metabolic model of Bacteroides intestinalis 341 DSM 17393, version 2.01: 17 reactions and 7 genes.

1. 8-amino-7-oxononanoate synthase, EC 2.3.1.47
   L-alanine + proton + Pimeloyl-CoA ⇌ 8-Amino-7-oxononanoate + Carbon dioxide + Coenzyme A  (cytosol)

2. adenosylmethionine-8-amino-7-oxononanoate transaminase, EC 2.6.1.62
   8-Amino-7-oxononanoate + S-Adenosyl-L-methionine ⇌ S-Adenosyl-4-methylthio-2-oxobutanoate + 7,8-Diaminononanoate  (cytosol)
   Genes: 471870.8.3159.peg

3. dethiobiotin synthase, EC 6.3.3.3
   ATP + Carbon dioxide + 7,8-Diaminononanoate → ADP + Dethiobiotin + 3 proton + hydrogenphosphate  (cytosol)
   Genes: 471870.8.3163.peg

4. Biotin synthase, EC 2.8.1.6
   S-Adenosyl-L-methionine + Dethiobiotin + Sulfur → Biotin + 5-Deoxyadenosine + proton + L-methionine  (cytosol)
   Genes: 471870.8.3159.peg

5. 8-amino-7-oxononanoate synthase (pimeloyl-ACP), EC 2.3.1.47
   L-alanine + proton + Pimeloyl-ACP ⇌ 8-Amino-7-oxononanoate + acyl carrier protein + Carbon dioxide  (cytosol)
   Genes: 471870.8.peg.1898 or 471870.8.peg.3160

6. biotin-[acetyl-CoA-carboxylase] ligase, irreversible, EC 6.2.1.11, 6.3.4.9, 6.3.4.10, 6.3.4.11, 6.3.4.15
   Biotinyl-5-AMP + Diphosphate → ATP + Biotin + proton  (cytosol)
   Genes: 471870.8.peg.4372

7. biotin-carboxyl-carrier-protein:carbon-dioxide ligase (ADP-forming), EC 6.3.4.14
   Holocarboxylase (biotin covalent bound to Lys residue of apoC) + ATP + Bicarbonate ⇌ ADP + Carboxybiotin-carboxyl-carrier protein + proton + hydrogenphosphate  (cytosol)
   Genes: 471870.8.peg.4372

8. Malonyl-CoA methyltransferase BioC, EC 2.1.1.197
   S-Adenosyl-L-methionine + Malonyl-CoA → S-Adenosyl-L-homocysteine + Malonyl-CoA methyl ester  (cytosol)

9. Malonyl-CoA condensation catalyzed by FabH
   proton + Malonyl-[acyl-carrier protein] + Malonyl-CoA methyl ester → 3-ketoglutaryl-ACP methyl ester + Carbon dioxide + Coenzyme A  (cytosol)

10. 3-ketoacyl-ACP-reductase (FabG)
   3-ketoglutaryl-ACP methyl ester + proton + Nicotinamide adenine dinucleotide phosphate - reduced → 3-hydroxyglutaryl-ACP methyl ester + Nicotinamide adenine dinucleotide phosphate  (cytosol)

11. 3-hydroxyacyl-ACP-dehydratase (FabZ)
   3-hydroxyglutaryl-ACP methyl ester → Enoylglutaryl-ACP methyl ester + Water  (cytosol)

12. Enoyl-ACP-reductase (FabI)
   Enoylglutaryl-ACP methyl ester + proton + Nicotinamide adenine dinucleotide phosphate - reduced → Glutaryl-ACP methyl ester + Nicotinamide adenine dinucleotide phosphate  (cytosol)

13. Glutaryl-ACP condensation catalyzed by FabB or FabF
   Glutaryl-ACP methyl ester + proton + Malonyl-[acyl-carrier protein] → 3-ketopimeloyl-ACP methyl ester + acyl carrier protein + Carbon dioxide  (cytosol)

14. 3-ketoacyl-ACP-reductase (FabG)
   3-ketopimeloyl-ACP methyl ester + proton + Nicotinamide adenine dinucleotide phosphate - reduced → 3-hydroxypimeloyl-ACP methyl ester + Nicotinamide adenine dinucleotide phosphate  (cytosol)

15. 3-hydroxyacyl-ACP-dehydratase (FabZ)
   3-hydroxypimeloyl-ACP methyl ester → Enoylpimeloyl-ACP methyl ester + Water  (cytosol)

16. Enoyl-ACP-reductase (FabI)
   Enoylpimeloyl-ACP methyl ester + proton + Nicotinamide adenine dinucleotide phosphate - reduced → Nicotinamide adenine dinucleotide phosphate + Pimeloyl-ACP methyl ester  (cytosol)

17. Cleavage of ester from pimeloyl-ACP methyl ester (BioH), EC 3.1.1.85
   Water + Pimeloyl-ACP methyl ester → proton + methanol + Pimeloyl-ACP  (cytosol)
   Genes: 471870.8.3161_7.peg or 471870.8.3852.peg

Subsystem: Biotin metabolism